Riboflavin biosynthesis in Acinetobacter larvae

Class: Cofactor biosynthesis. Proteins placed by automatic annotation (unreviewed entries).

Sub-pathway: 2-hydroxy-3-oxobutyl phosphate from D-ribulose 5-phosphate
Step 1 of 1: 3,4-dihydroxy-2-butanone-4-phosphate synthase (EC 4.1.99.12). Genes: ribB (BFG52_04265, A0A1B2LXI7), ribB (BFG52_16390, A0A1B2M3Q6)
  D-ribulose 5-phosphate = (2S)-2-hydroxy-3-oxobutyl phosphate + formate + H(+) [RHEA:18457]

Sub-pathway: 5-amino-6-(D-ribitylamino)uracil from GTP
Step 1 of 4: GTP cyclohydrolase II (EC 3.5.4.25). Genes: ribA (BFG52_01915, A0A1B2LWB4)
  GTP + 4 H2O = 2,5-diamino-6-hydroxy-4-(5-phosphoribosylamino)-pyrimidine + formate + 2 phosphate + 3 H(+) [RHEA:23704]
Step 2 of 4: diaminohydroxyphosphoribosylaminopyrimidine deaminase (EC 3.5.4.26); 5-amino-6-(5-phosphoribosylamino)uracil reductase (EC 1.1.1.193). Genes: BFG52_15585 (A0A1B2M353)
  2,5-diamino-6-hydroxy-4-(5-phosphoribosylamino)-pyrimidine + H2O + H(+) = 5-amino-6-(5-phospho-D-ribosylamino)uracil + NH4(+) [RHEA:21868]
  5-amino-6-(5-phospho-D-ribitylamino)uracil + NADP(+) = 5-amino-6-(5-phospho-D-ribosylamino)uracil + NADPH + H(+) [RHEA:17845]

Sub-pathway: riboflavin from 2-hydroxy-3-oxobutyl phosphate and 5-amino-6-(D-ribitylamino)uracil
Step 1 of 2: 6,7-dimethyl-8-ribityllumazine synthase (EC 2.5.1.78). Genes: ribH (BFG52_16385, A0A1B2M3J1)
  (2S)-2-hydroxy-3-oxobutyl phosphate + 5-amino-6-(D-ribitylamino)uracil = 6,7-dimethyl-8-(1-D-ribityl)lumazine + phosphate + 2 H2O + H(+) [RHEA:26152]
